Organism: Secale cereale
Source: MapMan bin assignment (PLAZA 5.0)

Genes assigned to this bin (1):
- GWHGASIY016786

MapMan bin: Nucleotide metabolism > purines > catabolism > urate oxidase (UOX)
Identifier: 6.1.5.5
Parent bin: Nucleotide metabolism > purines > catabolism
